2608999.3 (emmamglass/ProbioticsAndWomensHealth): Reactions with no subsystem
Organism: Cupriavidus cauae
115 reactions and 247 genes.
Identifiers like micg:GJV80_01630 are KEGG genes, often of other species, which seem to stand in for this genome's matching genes.

1. Fructokinase (rxn33497_c), EC 2.7.1.1, 2.7.1.4
   ATP + D-Fructose <-> D-fructose-6-phosphate + ADP + H+  (cytosol)
   Genes: micg:GJV80_01630

2. ethanol:quinone oxidoreductase (rxn16323_c), EC 1.1.5.5
   Ethanol + Q <-> Acetaldehyde + QH2  (cytosol)
   Genes: pfc:PflA506_2212 or pfl:PFL_0055

3. Monocarboxylic acid amide amidohydrolase (rxn06522_c), EC 3.5.1.4
   Monocarboxylic acid amide + H2O <-> Carboxylic acid + NH3  (cytosol)
   Genes: cgd:CR3_3852 or vei:Veis_0353 or cgd:CR3_0007 or cgd:CR3_1277 or cgd:CR3_1812 or cgd:CR3_3400 or lagg:B0E33_10030

4. ATP:sedoheptulose 1-phosphotransferase (rxn15430_c), EC 2.7.1.3
   beta-D-Sedoheptulose + ATP <-> Sedoheptulose 1-phosphate + ADP + H+  (cytosol)
   Genes: haz:A9404_09215

5. 2-oxoglutarate synthase (rxn31312_c), EC 1.2.7.3
   Succinyl-CoA + Reducedferredoxin + CO2 + H+ <-> Oxidizedferredoxin + CoA + 2-Oxoglutarate  (cytosol)
   Genes: pfac:PFJ30894_00229

6. (FeFe)-hydrogenase (rxn35454_c), EC 1.12.7.2, 1.12.99.-
   2 H+ + 2 Reducedferredoxin <-> H2 + 2 Oxidizedferredoxin  (cytosol)
   Genes: teu:TEU_02005 or thg:TCELL_1277 or emi:Emin_1130

7. Zeta Carotene Hydrogen Donor Oxygen Oxidoreductase (rxn31452_c)
   Neurosporene + H2 -> zeta-Carotene  (cytosol)
   Genes: nno:NONO_c55590

8. NADH:(quinone-acceptor) oxidoreductase (rxn06429_c), EC 1.6.5.2
   Vitamin K + NADH + H+ <-> Reduced Vitamin K + NAD  (cytosol)
   Genes: cgd:CR3_1018 or bcv:Bcav_1070 or esj:SJ05684_b55300 or dgi:Desgi_2643 or pleo:OHA_1_02807 or cen:LH86_20130 or rsp:RSP_3025 or pts:CUJ90_28130 or dat:HRM2_16600 or chz:CHSO_2553 or cgd:CR3_3946 or gog:C1280_19880 or eke:EK0264_00875

9. Pled (rxn26310_c), EC 2.7.7.65
   2 GTP <-> 2 PPi + 2 H+ + cdiGMP  (cytosol)
   Genes: mfz:AOB57_012800 or ank:AnaeK_3557 or pbh:AAW51_0027 or kst:KSMBR1_1896 or mbu:Mbur_2108 or acp:A2cp1_2585 or cdrk:B9W14_16440 or pseg:D3H65_12040 or caby:Cabys_1929 or rpod:E0E05_07375 or ccro:CMC5_062170 or sulf:CAP31_10510 or nko:Niako_5000 or ccx:COCOR_03316 or cpi:Cpin_4850 or tjr:TherJR_1765 or mya:MORIYA_1517 or anb:ANA_C11942 or slr:L21SP2_3225 or caby:Cabys_1654 or thi:THI_2504 or arb:A9P82_06070 or dti:Desti_0042 or nja:NSJP_1435 or mxa:MXAN_4463 or afw:Anae109_2257 or mpy:Mpsy_1340 or ctm:Cabther_A2208 or dwd:DSCW_56680 or rrf:F11_09805 or fgg:FSB75_09435 or dou:BMF77_00521 or acp:A2cp1_1566 or cari:FNU76_16770 or azz:DEW08_19450 or dal:Dalk_2974 or pgo:FSB84_16470 or masy:DPH57_02170 or sulf:CAP31_05005 or mme:Marme_1643 or scu:SCE1572_17430 or dwd:DSCW_27120

10. Phosphodiesterase (Misleading) (rxn26073_c), EC 3.1.4.52
   cdiGMP + H2O <-> 5'-Phosphoguanylyl(3'->5')guanosine + H+  (cytosol)
   Genes: kna:B0W47_00965 or vmi:AL543_17565 or ery:CP97_09205

11. UDP-N-acetyl-D-glucosamine:protein-O-beta-N-acetyl-D-glucosaminyl transferase (rxn16520_c), EC 2.4.1.255
   UDP-N-acetylglucosamine + [Protein]-L-serine <-> UDP + [Protein]-3-O-(N-acetyl-D-glucosaminyl)-L-serine  (cytosol)
   Genes: tni:TVNIR_0118 or lfs:HFV01_26275 or dalk:DSCA_06730

12. N-Acetylmuramoyl-Ala amidohydrolase (rxn02875_c), EC 3.5.1.28
   N-Acetylmuramoyl-Ala + H2O <-> N-Acetyl-D-muramoate + L-Alanine  (cytosol)
   Genes: stj:SALIVA_1009 or cth:Cthe_0605 or rli:RLO149_c011420 or dze:Dd1591_0489 or jeh:EJN90_06415 or ocb:CV093_18635 or vac:E4Z98_09110 or cgd:CR3_2081

13. Protein biosynthesis (protein_rxn)
   0.5 L-Alanine + 0.25 L-Arginine + 0.5 L-Asparagine + 0.5 L-Aspartate + 0.05 L-Cysteine + 0.25 L-Glutamine + 0.5 L-Glutamate + 0.5 Glycine + 0.05 L-Histidine + 0.5 L-Isoleucine + 0.5 L-Leucine + 0.5 L-Lysine + 0.25 L-Methionine + 0.5 L-Phenylalanine + 0.25 L-Proline + 0.5 L-Serine + 0.5 L-Threonine + 0.05 L-Tryptophan + 0.25 L-Tyrosine + 0.5 L-Valine + H2O + 20 ATP -> Protein biosynthesis + 20 ADP + 20 Phosphate  (cytosol)

14. Biomass Reaction (biomass_GmNeg)
   0.4 Protein biosynthesis + 0.15 RNA transcription + 0.05 DNA replication + 0.05 Lipid + 0.2 Cofactor Pool + 20 H2O + 20 ATP -> Biomass + 20 ADP + 20 Phosphate  (cytosol)

15. CTP:tRNA cytidylyltransferase (rxn16221_c), EC 2.7.7.72
   CTP + tRNA with a 3' cytidine <-> tRNA with a 3' CC + PPi + H+  (cytosol)
   Genes: sat:SYN_00533 or cbw:RR42_m0286 or dtu:Dtur_1497 or bba:Bd1820

16. ATP:tRNA adenylyltransferase (rxn16223_c), EC 2.7.7.72
   tRNA with a 3' CC + ATP <-> tRNA with a 3' CCA end + PPi + H+  (cytosol)
   Genes: sat:SYN_00533 or cbw:RR42_m0286 or dtu:Dtur_1497 or bba:Bd1820

17. Atp:L-Selenomethione S-Adenosyltransferase (rxn03264_c), EC 2.5.1.6
   H2O + ATP + Selenomethionine <-> Se-Adenosylselenomethionine + Phosphate + PPi + H+  (cytosol)
   Genes: cgd:CR3_0135

18. ATP:adenylylsulfate 3'-phosphotransferase (rxn03372_c), EC 2.7.1.25
   Adenylylselenate + ATP <-> 3'-Phosphoadenylylselenate + ADP + H+  (cytosol)
   Genes: brq:CIT40_27720 or sno:Snov_3279 or pmob:HG718_01310 or bra:BRADO1063 or rpt:Rpal_0824 or nmv:NITMOv2_0338

19. dTDPglucose 4-epimerase (rxn32605_c), EC 5.1.3.2
   dTDPglucose <-> dTDP-galactose  (cytosol)
   Genes: spkc:KC8_18275 or sacd:HS1genome_1653 or dfd:Desfe_1210 or sami:SAMIE_1017830 or cgd:CR3_2962 or cgd:CR3_4440 or pta:HPL003_00950 or pact:CA264_21350

20. (5-L-Glutamyl)-Peptide:Se-Methylselenocysteine 5-Glutamyltransferase (rxn06817_c), EC 2.3.2.2
   Se-Methylselenocysteine + (5-L-Glutamyl)-peptide <-> 5-L-Glutamyl-Se-methylselenocysteine + Peptide  (cytosol)
   Genes: reh:H16_A0784 or cti:RALTA_A1059 or cgd:CR3_0605 or cgd:CR3_4037 or cgd:CR3_2078

21. gamma-glutamyltranspeptidase family protein (rxn31675_c), EC 2.3.2.2
   Leukotriene C4 + H2O <-> LTD4 + 2-Aminoglutaric acid  (cytosol)
   Genes: reh:H16_A0784 or cti:RALTA_A1059 or cgd:CR3_0605 or cgd:CR3_4037 or cgd:CR3_2078

22. Gamma Glutamyl Beta Aminopropiononitrile Amidohydrolase (rxn31443_c)
   2-Aminoglutaric acid + H+ + L-3-Cyanoalanine -> gamma-Glutamyl-3-aminopropiononitrile + H2O + CO2  (cytosol)
   Genes: reh:H16_A0784 or cti:RALTA_A1059 or cgd:CR3_0605 or cgd:CR3_4037 or cgd:CR3_2078

23. Histidinol dehydrogenase (rxn28381_c), EC 1.1.1.23
   H2O + 2 NAD + L-Histidinol <-> 2 NADH + 3 H+ + L-Histidine  (cytosol)
   Genes: cdf:CD630_15820 or cgd:CR3_2525

24. rxn03282 (rxn03282_c), EC 1.1.1.1
   5beta-Cholestane-3alpha,7alpha,26-triol + NAD <-> NADH + H+ + 3alpha,7alpha-Dihydroxy-5beta-cholestan-26-al  (cytosol)
   Genes: rle:pRL120602 or reh:H16_B1699 or mes:Meso_1317 or reu:Reut_C6089 or rpe:RPE_2019

25. 3alpha,7alpha-Dihydroxy-5beta-cholestan-26-al:NAD+ oxidoreductase (rxn33557_c), EC 1.2.1.3
   3alpha,7alpha-Dihydroxy-5beta-cholestan-26-al + H2O + NAD <-> 3alpha,7alpha-Dihydroxy-5beta-cholestanate + NADH + 2 H+  (cytosol)
   Genes: cgd:CR3_1231 or rpj:N234_23300 or cgd:CR3_1990 or cgd:CR3_4330 or sld:T261_0279 or cgd:CR3_2485 or ctt:CtCNB1_3907

26. 2-dehydro-L-idonate:NADP+ 5-oxidoreductase (rxn15833_c), EC 1.1.1.274
   2-Dehydro-D-galactonate + NADP <-> 2,5-diketo-D-gluconate + NADPH + H+  (cytosol)
   Genes: rdn:HMPREF0733_11338 or cauf:CSW63_02940

27. N-acyl-L-homoserine-lactone lactonohydrolase (rxn14399_c), EC 3.1.1.81
   N-Acyl-L-homoserine lactone + H2O <-> N-Acyl-L-homoserine + H+  (cytosol)
   Genes: pig:EGT29_23595 or hlc:CHINAEXTREME02440 or lic:LIC_10092 or scya:EJ357_05920

28. Hydrogen Sulfide Nadp Oxidoreductase (rxn31408_c)
   3 H2O + NADP + H2S <-> NADPH + 5 H+ + Sulfite  (cytosol)
   Genes: abu:Abu_0730 or rpj:N234_33970 or rpc:RPC_0660 or bmyc:DJ92_1849 or hht:F506_07850 or ppu:PP_0860 or cgd:CR3_2179 or xca:xcc-b100_4144 or pcq:PcP3B5_11080

29. O3-Acetyl-L-serine acetate-lyase (adding hydrogen sulfide) (rxn33241_c), EC 2.5.1.47, 2.5.1.49
   H2S2O3 + O-Acetyl-L-serine + trdrd <-> Acetate + H+ + Sulfite + L-Cysteine + trdox  (cytosol)
   Genes: pfla:Pflav_073950 or cgd:CR3_1021 or rpm:RSPPHO_02409

30. Citrate Oxaloacetate-Lyase (Forming Acetate From The Pro-S Carboxymethyl Group Of Citrate) (rxn00265_c), EC 4.1.3.6
   Citrate <-> Acetate + Oxaloacetate  (cytosol)
   Genes: cgd:CR3_1910 or pne:Pnec_1107 or cuh:BJN34_22915 or cuh:BJN34_22945 or cgd:CR3_0429

31. glutathione-disulfide reductase (rxn34789_c), EC 1.8.1.7
   NADH + H+ + Oxidized glutathione <-> NAD + 2 GSH  (cytosol)
   Genes: mzh:Mzhil_1631 or cgd:CR3_2881

32. Plastoquinol:oxidized-plastocyanin oxidoreductase (rxn12059_c), EC 1.10.9.1
   Plastoquinol-9 + 2 Oxidized plastocyanin <-> Plastoquinone A + 2 Reduced plastocyanin + 2 H+  (cytosol)
   Genes: ter:Tery_1799 or syr:SynRCC307_0704

33. Plastoquinol:oxidized-plastocyanin oxidoreductase (rxn11995_c), EC 1.10.9.1
   Plastoquinol-1 + 2 Oxidized plastocyanin <-> Plastoquinone-1 + 2 H+ + 2 Reduced plastocyanin  (cytosol)
   Genes: ter:Tery_1799 or syr:SynRCC307_0704

34. Methanol Hydrogen Peroxide Oxidoreductase (rxn31397_c), EC 1.11.1.21, 1.11.1.6, 1.11.1.7
   H2O2 + Methanol -> 2 H2O + Formaldehyde  (cytosol)
   Genes: cgd:CR3_2292 or rsa:RSal33209_0845

35. menaquinol:O2 oxidoreductase (H+-transporting) (rxn16334_c), EC 1.10.3.12
   O2 + 2 Menaquinol <-> 2 H2O + 2 mql7  (cytosol)
   Genes: say:TPY_0367 or afl:Aflv_0274 or pvo:PVOR_12300 or bagr:BA6348_22850

36. 2-Methyl-3-oxopropanoate:NAD+ oxidoreductase (CoA-propanoylating) (rxn00671_c), EC 1.2.1.27
   3-Oxo-2-methylpropanoate + NAD + CoA <-> NADH + CO2 + Propionyl-CoA  (cytosol)
   Genes: cgd:CR3_3502 or cbw:RR42_s2814

37. ATP:N-acetyl-D-glucosamine 1-phosphotransferase (rxn15882_c), EC 2.7.1.162
   N-Acetyl-beta-D-glucosamine + ATP <-> 2-acetamido-2-deoxy-1-O-phosphonato-alpha-D-glucopyranose + ADP + H+  (cytosol)
   Genes: aak:AA2016_0761 or mbas:ALGA_0544 or cgd:CR3_2159

38. Udp-N-Acetyl-D-Galactosamine:D-Glucuronyl-N-Acetyl-1,3-Beta-D-Galactosaminylproteoglycan Beta-1,4-N-Acetylgalactosaminyltransferase (rxn06741_c), EC 2.4.1.175
   D-Glucuronyl-N-acetyl-1,3-beta-D-galactosaminylproteoglycan + UDP-N-acetyl-D-galactosamine <-> N-Acetyl-beta-D-galactosaminyl-1,4-beta-D-glucuronyl-N-acetyl-1,3- beta-D-galactosaminylproteoglycan + UDP  (cytosol)
   Genes: aym:YM304_30210 or cph:Cpha266_2341

39. 7,8-Dihydrobiopterin:NADP+ oxidoreductase (rxn02132_c), EC 1.1.1.153
   7,8-Dihydrobiopterin + NADP <-> Sepiapterin + NADPH + H+  (cytosol)
   Genes: samy:DB32_006871

40. Dihydrolipoamide Dehydrogenase (rxn38078_c), EC 1.8.1.4
   Dihydrolipoamide + NAD <-> NADH + H+ + Lipoamide  (cytosol)
   Genes: cgd:CR3_4367 or pgm:PGRAT_22890 or cgd:CR3_1608 or cgd:CR3_1653

41. 3-Methyl-2-Oxobutanoate:Lipoamide Oxidoreductase(Decarboxylating And Acceptor-2-Methylpropanoylating) (rxn30541_c), EC 1.2.4.4
   Lipoamide + H+ + 3-Methyl-2-oxobutanoate -> S-(2-Methylpropionyl)-dihydrolipoamide + CO2  (cytosol)
   Genes: phm:PSMK_10410 or nmv:NITMOv2_0059

42. 2-oxoisovalerate dehydrogenase, putative / 3-methyl-2-oxobutanoate dehydrogenase, putative / branched-chain alpha-keto acid dehydrogenase E1 alpha subunit, putative (rxn31250_c), EC 1.2.4.4
   2-Oxo-3-methylvalerate + H+ + Lipoamide <-> S-(2-Methylbutanoyl)-dihydrolipoamide + CO2  (cytosol)
   Genes: phm:PSMK_10410 or nmv:NITMOv2_0059

43. PYRUVATEDECARB-RXN (rxn38276_c), EC 1.2.4.1
   Pyruvate + H+ + Lipoamide -> CO2 + S-Acetyldihydrolipoamide  (cytosol)
   Genes: ppd:Ppro_1027 or cgd:CR3_1610

44. L-Phenylalanine,Tetrahydrobiopterin:Oxygen Oxidoreductase(4-Hydroxylating) (rxn04989_c), EC 1.14.16.1
   O2 + L-Phenylalanine + Tetrahydrobiopterin -> 4a-Hydroxytetrahydrobiopterin + L-Tyrosine  (cytosol)
   Genes: cgd:CR3_2837

45. 4a-hydroxytetrahydrobiopterin hydro-lyase (rxn03236_c), EC 4.2.1.96
   4a-Hydroxytetrahydrobiopterin <-> H2O + Dihydrobiopterin  (cytosol)
   Genes: cgd:CR3_2838

46. Malate Oxidase (rxn20161_c), EC 1.1.3.3
   O2 + L-Malate -> H2O2 + Oxaloacetate  (cytosol)
   Genes: acad:UA74_05540 or acti:UA75_05545

47. Acylphosphatase (rxn34191_c), EC 3.6.1.7
   H2O + 1,3-Bisphospho-D-glycerate -> Phosphate + H+ + 3-Phosphoglycerate  (cytosol)
   Genes: cnc:CNE_1c32620

48. Acetaldehyde oxime hydro-lyase (rxn02030_c), EC 4.99.1.5
   Aldoxime <-> R-CN + H2O  (cytosol)
   Genes: noh:G5V57_16060

49. Cyanoglycoside glucohydrolase (rxn32425_c), EC 3.2.1.21
   Cyanoglycoside + H2O <-> Cyanohydrin + D-Glucose  (cytosol)
   Genes: cgd:CR3_4396 or now:GBF35_11770 or noa:BKM31_32915

50. (S)-2-Acetolactate pyruvate-lyase (carboxylating) (rxn34626_c), EC 2.2.1.6
   2-Hydroxyethyl-ThPP + Pyruvate <-> TPP + (2S)-2-hydroxy-2-methyl-3-oxobutanoate  (cytosol)
   Genes: cgd:CR3_4123 or rub:GBA63_11955 or cbw:RR42_s3323 or cgd:CR3_3232 or cgd:CR3_0845 or rpj:N234_10675 or cbw:RR42_m2775 or cgd:CR3_3550 or cgd:CR3_0846

51. (S)-2-Aceto-2-hydroxybutanoate pyruvate-lyase (carboxylating) (rxn31792_c), EC 2.2.1.6
   2-Oxobutyrate + 2-Hydroxyethyl-ThPP <-> TPP + 2-Aceto-2-hydroxybutanoate  (cytosol)
   Genes: cgd:CR3_4123 or rub:GBA63_11955 or cbw:RR42_s3323 or cgd:CR3_3232 or cgd:CR3_0845 or rpj:N234_10675 or cbw:RR42_m2775 or cgd:CR3_3550 or cgd:CR3_0846

52. 2-Acetolactate pyruvate-lyase (carboxylating) (rxn33391_c), EC 2.2.1.6
   Pyruvate + 2-Hydroxyethyl-ThPP <-> TPP + ALCTT  (cytosol)
   Genes: cgd:CR3_4123 or rub:GBA63_11955 or cbw:RR42_s3323 or cgd:CR3_3232 or cgd:CR3_0845 or rpj:N234_10675 or cbw:RR42_m2775 or cgd:CR3_3550 or cgd:CR3_0846

53. tRNA-guanine:queuine tRNA-ribosyltransferase (rxn06485_c), EC 2.4.2.29
   Base Q + tRNA guanine <-> tRNA queuine + Guanine  (cytosol)
   Genes: psf:PSE_3210 or cgd:CR3_2297

54. 4-amino-4-deoxy-alpha-L-arabinopyranosyl ditrans,octacis-undecaprenyl phosphate:KDO2-lipid A 4-amino-4-deoxy-alpha-L-arabinopyranosyltransferase (rxn16623_c), EC 2.4.2.43
   kdo2-lipid a + Undecaprenyl phosphate alpha-L-Ara4N <-> alpha-Kdo-(2->4)-alpha-Kdo-(2->6)-[4-P-L-Ara4N]-lipid A + (2Z,6Z,10Z,14Z,18Z,22Z,26Z,30Z,34E,38E)-3,7,11,15,19,23,27,31,35,39,43-undecamethyltetratetraconta-2,6,10,14,18,22,26,30,34,38,42-undecaen-1-yl phosphate  (cytosol)
   Genes: sniv:SFSGTM_08810 or rpi:Rpic_1749

55. UDP-glucose:ditrans,octacis-undecaprenyl-phosphate glucose phosphotransferase (rxn16485_c), EC 2.7.8.31
   (2Z,6Z,10Z,14Z,18Z,22Z,26Z,30Z,34E,38E)-3,7,11,15,19,23,27,31,35,39,43-undecamethyltetratetraconta-2,6,10,14,18,22,26,30,34,38,42-undecaen-1-yl phosphate + UDP-glucose <-> alpha-D-Glucopyranosyl-diphospho-ditrans,octacis-undecaprenol + UMP  (cytosol)
   Genes: blag:BLTE_15470 or psuw:WQ53_08570

56. Undecaprenyl Phosphate-Alpha-L-Ara4N Transferase (rxn22826_c), EC 2.4.2.43
   Lipid IV(A) + Undecaprenyl phosphate alpha-L-Ara4N <-> Lipid IIA + (2Z,6Z,10Z,14Z,18Z,22Z,26Z,30Z,34E,38E)-3,7,11,15,19,23,27,31,35,39,43-undecamethyltetratetraconta-2,6,10,14,18,22,26,30,34,38,42-undecaen-1-yl phosphate  (cytosol)
   Genes: sniv:SFSGTM_08810 or rpi:Rpic_1749

57. Undecaprenyl Phosphate-Alpha-L-Ara4N Transferase (rxn22827_c), EC 2.4.2.43
   kdo2-lipid iva + Undecaprenyl phosphate alpha-L-Ara4N <-> 4'-alpha-L-Ara4N-alpha-KDO-(2->4)-alpha-KDO-(2->6)-lipid IVA + (2Z,6Z,10Z,14Z,18Z,22Z,26Z,30Z,34E,38E)-3,7,11,15,19,23,27,31,35,39,43-undecamethyltetratetraconta-2,6,10,14,18,22,26,30,34,38,42-undecaen-1-yl phosphate  (cytosol)
   Genes: sniv:SFSGTM_08810 or rpi:Rpic_1749

58. (R,R)-Tartrate Carboxy-Lyase (D-Glycerate-Forming) (rxn01285_c), EC 4.1.1.73
   H+ + Tartrate -> CO2 + Glycerate  (cytosol)
   Genes: cgd:CR3_0395

59. precorrin-6Y C5,15-methyltransferase (decarboxylating) (rxn04051_c), EC 2.1.1.132
   Cobalt-precorrin 6B + 2 S-Adenosyl-L-methionine <-> Cobalt-precorrin 8 + CO2 + 2 S-Adenosyl-homocysteine + H+  (cytosol)
   Genes: mema:MMAB1_2025

60. S-adenosyl-L-methionine:tRNA 5-methylaminomethyl-2-thiouridinemethyltransferase (rxn14216_c), EC 2.1.1.61
   tRNA containing 5-aminomethyl-2-thiouridine + S-Adenosyl-L-methionine <-> tRNA containing 5-methylaminomethyl-2-thiouridylate + S-Adenosyl-homocysteine + H+  (cytosol)
   Genes: cgd:CR3_1535

61. Fadh2:Nad+ Oxidoreductase (rxn08458_c), EC 1.5.1.37
   NADH + FAD + H+ <-> NAD + FADH2  (cytosol)
   Genes: ypac:CEW88_22145

62. Reduced-Riboflavin:Nad+ Oxidoreductase (rxn08521_c), EC 1.5.1.30, 1.5.1.41
   Riboflavin + NADH + 2 H+ <-> Reduced riboflavin + NAD  (cytosol)
   Genes: ypac:CEW88_22145

63. acetyl-CoA:phosphinothricin N-acetyltransferase (rxn15875_c), EC 2.3.1.183
   L-2-Amino-4-(hydroxymethylphosphinyl)butanoate + Acetyl-CoA <-> N-Acetylphinothricin + CoA + H+  (cytosol)
   Genes: svc:STVA_27230

64. 4-(phosphonooxy)threonine:NAD oxidoreductase (rxn11663_c), EC 1.1.1.262
   NAD + 4-(Phosphonooxy)-threonine -> NADH + CO2 + 3-Amino-2-oxopropyl phosphate  (cytosol)
   Genes: cpau:EHF44_03195 or rhj:HZY79_12550

65. (3R)-3-hydroxyacyl-CoA hydro-lyase (rxn16544_c), EC 4.2.1.119
   (R)-3-Hydroxyacyl-CoA <-> H2O + trans-2-Enoyl-CoA  (cytosol)
   Genes: aeo:O23A_p1565 or htu:Htur_2338 or pcay:FRD00_09620

66. 2,3-dihydro-2,3-dihydroxybenzoyl-CoA 3,4-didehydroadipyl-CoA semialdehyde-lyase (formate-forming) (rxn16400_c), EC 4.1.2.44
   2 H2O + 2,3-Dihydro-2,3-dihydroxybenzoyl-CoA <-> (3Z)-6-oxohex-3-enoyl-CoA + Formate + H+  (cytosol)
   Genes: cgd:CR3_3378

67. 3,4-didehydroadipyl-CoA semialdehyde:NADP+ oxidoreductase (rxn16398_c), EC 1.2.1.77
   (3Z)-6-oxohex-3-enoyl-CoA + H2O + NADP <-> 3'-phosphonatoadenosine 5'-{3-[(3R)-4-({3-[(2-{[(3Z)-5-carboxylatopent-3-enoyl]sulfanyl}ethyl)amino]-3-oxopropyl}amino)-3-hydroxy-2,2-dimethyl-4-oxobutyl] diphosphate} + NADPH + 2 H+  (cytosol)
   Genes: cgd:CR3_3377

68. Nicotinate Nucleotide Pyrophosphate Phosphoribosyltransferase Carboxylating (rxn31437_c)
   H+ + 5 PRPP + 3 Quinolinate -> 13 CO + 6 PPi + 3 Nicotinate ribonucleotide  (cytosol)
   Genes: cgd:CR3_2229

69. Alpha-Amylase, Amy3, Putative / 1,4-Alpha-D-Glucan Glucanohydrolase, Putative (rxn31228_c), EC 3.2.1.1
   Starch <-> Dextrin  (cytosol)
   Genes: cgd:CR3_2018 or cgd:CR3_4210

70. 3'(2'),5'-BISPHOSPHATE-NUCLEOTIDASE-RXN (rxn32810_c), EC 3.1.3.7
   H2O + Adenosine 3-5-bisphosphate -> Phosphate + AMP  (cytosol)
   Genes: kst:KSMBR1_2007 or cgd:CR3_0976 or dal:Dalk_2742

71. 1.3.1.10-RXN (rxn37889_c), EC 1.3.1.104, 1.3.1.39
   Acyl-[acyl-carrier protein] + NADP <-> trans-2,3-Dehydroacyl-[acyl-carrier protein] + NADPH + H+  (cytosol)
   Genes: cgd:CR3_1743

72. Aconitate Hydratase, Glyoxysome (rxn35518_c), EC 4.2.1.3
   Citrate <-> Isocitrate  (cytosol)
   Genes: cgd:CR3_1912 or cti:RALTA_B0366 or thac:CSC3H3_16310 or hyf:DTO96_101282

73. Udp Glucose Nad 6 Oxidoreductase (rxn31394_c)
   H2O + NAD + UDP-glucose -> NADH + 4 H+ + UDPglucuronate  (cytosol)
   Genes: chrb:DK843_12100 or cgd:CR3_0700 or mpd:MCP_0949

74. Alpha-D-Glucuronate:N-Acetyl-Beta-D-Galactosaminyl-(1->4)-Beta-D-Glucuronosyl-Proteoglycan 3-Beta-Glucuronosyltransferase (rxn07241_c), EC 2.4.1.226
   N-Acetyl-beta-D-galactosaminyl-(1->4)-beta-D- glucuronosylproteoglycan + UDPglucuronate <-> beta-D-Glucuronosyl-(1->3)-N-acetyl-beta-D-galactosaminyl-(1->4)- beta-D-glucuronosylproteoglycan + UDP  (cytosol)
   Genes: aym:YM304_30210 or cph:Cpha266_2341

75. rxn02425 (rxn02425_c)
   H2O + L-methylmalonyl-CoA -> CoA + H+ + Methylmalonate  (cytosol)
   Genes: cgd:CR3_0434 or mpt:Mpe_A1101

76. [enzyme]-S-sulfanylcysteine:tRNA-uridine sulfurtransferase(ATP-hydrolysing) (rxn14132_c), EC 2.8.1.4
   tRNA uridine + C15812 + ATP <-> tRNA containing s2U + C15811 + PPi + AMP  (cytosol)
   Genes: cgd:CR3_2311 or fph:Fphi_1863 or rrd:RradSPS_1358

77. Geranylgeranyl Reductase (rxn31424_c)
   NADPH + 5 H+ + Geranylgeranyl diphosphate <-> NADP + Phytyl diphosphate  (cytosol)
   Genes: ebs:ECTOBSL9_2972

78. Protein N6 Octanoyl Lysine Sulfur Sulfurtransferase (rxn31528_c)
   S-Adenosyl-L-methionine + 2 S + Protein N6-(octanoyl)lysine <-> L-Methionine + H+ + 5'-Deoxyadenosine + Protein N6-(lipoyl)lysine  (cytosol)
   Genes: cgd:CR3_0036

79. rxn03431 (rxn03431_c), EC 1.1.2.8
   NA 1986 + Pyrroloquinoline-quinone -> PQQH2 + 2-Propyn-1-al  (cytosol)
   Genes: mej:Q7A_2587 or cuh:BJN34_25285

80. 2-Propyn-1-al:NAD+ oxidoreductase (rxn32956_c), EC 1.2.1.3
   2-Propyn-1-al + H2O + NAD <-> Propynoate + NADH + 2 H+  (cytosol)
   Genes: cgd:CR3_1231 or rpj:N234_23300 or cgd:CR3_1990 or cgd:CR3_4330 or sld:T261_0279 or cgd:CR3_2485 or ctt:CtCNB1_3907

81. Se-Adenosylselenohomocysteine hydrolase (rxn03378_c), EC 3.3.1.1
   Se-Adenosylselenohomocysteine + H2O <-> Selenohomocysteine + Adenosine  (cytosol)
   Genes: cgd:CR3_0156

82. tRNA containing 5-carboxymethylaminomethyl-2-thiouridine:oxygenoxidoreductase (rxn13976_c), EC 1.5.3.-
   tRNA containing cnm5s2U + H2O + O2 <-> tRNA containing 5-aminomethyl-2-thiouridine + H2O2 + Glyoxalate  (cytosol)
   Genes: cgd:CR3_1535

83. 4-Carboxy-2-oxo-3-hexenedioate delta2,delta4-2-oxo,delta3-isomerase (rxn03092_c), EC 5.3.3.10
   4-Carboxy-2-oxo-3-hexenedioate <-> 4-Carboxy-2-hydroxyhexa-2,4-dienedioate  (cytosol)
   Genes: cgd:CR3_3548

84. Acyl-CoA:methylmalonyl-CoA C-acyltransferase (decarboxylating, oxoacyl- and enoyl-reducing) (rxn15529_c), EC 2.3.1.111
   Acyl-CoA + NADPH + 4 H+ + L-methylmalonyl-CoA <-> Multi-methyl-branched acyl-CoA + H2O + NADP + CoA + CO2  (cytosol)
   Genes: fal:FRAAL1289

85. Glucose 6-Phosphate Dehydrogenase (G6P-A) (rxn35355_c), EC 1.1.1.49
   NADP + 6-O-phosphonato-alpha-D-glucopyranose <-> NADPH + H+ + 6-phospho-D-glucono-1-5-lactone  (cytosol)
   Genes: cgd:CR3_4558

86. diacylglycerol kinase (n-C14:0) (rxn08295_c), EC 2.7.1.107
   1,2-Diacyl-sn-glycerol ditetradecanoyl + ATP <-> 1,2-ditetradecanoyl-sn-glycerol 3-phosphate + ADP  (cytosol)

87. Phospholipase A1 (phosphatidate, n-C14:0) (periplasm) (rxn09124_c), EC 3.1.1.32
   H2O + 1,2-ditetradecanoyl-sn-glycerol 3-phosphate <-> 2-tetradecanoyl-sn-glycerol 3-phosphate + H+ + Myristic acid  (cytosol)

88. Lysophospholipase L2 (2-acylglycerophosphotidate, n-C14:0) (rxn08818_c), EC 3.1.1.5
   H2O + 2-tetradecanoyl-sn-glycerol 3-phosphate <-> 2 H+ + Glycerol-3-phosphate + Myristic acid  (cytosol)

89. Lysophospholipase L2 (2-acylglycerophosphotidate, n-C16:0) (rxn08820_c), EC 3.1.1.5
   2-hexadecanoyl-sn-glycerol 3-phosphate + H2O <-> 2 H+ + Glycerol-3-phosphate + Palmitate  (cytosol)

90. Phosphatidylglycerol synthase (n-C16:0) (rxn09111_c), EC 2.7.8.5
   CDP-1,2-dihexadecanoylglycerol + Glycerol-3-phosphate <-> Phosphatidylglycerophosphate dihexadecanoyl + CMP  (cytosol)

91. Lipid composition (lipid_rxn)
   0.005 Diglucosyl-1,2 dimyristoylglycerol + 0.005 Monoglucosyl-1,2 dimyristoylglycerol + 0.005 Phosphatidylglycerophosphate ditetradecanoyl + 0.005 Phosphatidylglycerophosphate dihexadecanoyl + 0.005 Phosphatidylglycerol dioctadecanoyl + 0.005 Diglucosyl-1,2 dipalmitoylglycerol + 0.005 Monoglucosyl-1,2 dipalmitoylglycerol -> Lipid  (cytosol)

92. Phosphatidylglycerol synthase (n-C14:0) (rxn09109_c), EC 2.7.8.5
   Glycerol-3-phosphate + CDP-1,2-ditetradecanoylglycerol <-> Phosphatidylglycerophosphate ditetradecanoyl + CMP  (cytosol)

93. Lysophospholipase L1 (2-acylglycerophosphotidate, n-C18:0) (periplasm) (rxn08801_c), EC 3.1.1.5
   H2O + 1-octadecanoyl-sn-glycerol 3-phosphate <-> H+ + Glycerol-3-phosphate + ocdca  (cytosol)

94. Phospholipase A2 (phosphatidate, n-C18:0) (periplasm) (rxn09149_c), EC 3.1.1.4
   H2O + 1,2-dioctadecanoyl-sn-glycerol 3-phosphate <-> 1-octadecanoyl-sn-glycerol 3-phosphate + 2 H+ + ocdca  (cytosol)

95. Phospholipase A1 (phosphatidate, n-C16:0) (periplasm) (rxn09126_c), EC 3.1.1.32
   H2O + 1,2-dihexadecanoyl-sn-glycerol 3-phosphate <-> H+ + Palmitate + 2-hexadecanoyl-sn-glycerol 3-phosphate  (cytosol)

96. CDP-Diacylglycerol pyrophostatase (n-C14:0) (rxn08200_c), EC 3.6.1.26
   CDP-1,2-ditetradecanoylglycerol + H2O <-> CMP + H+ + 1,2-ditetradecanoyl-sn-glycerol 3-phosphate  (cytosol)

97. diacylglycerol kinase (n-C16:0) (rxn34879_c), EC 2.7.1.107
   1,2-Diacyl-sn-glycerol dihexadecanoyl + ATP <-> 1,2-dihexadecanoyl-sn-glycerol 3-phosphate + ADP  (cytosol)

98. CDP-Diacylglycerol pyrophostatase (n-C16:0) (rxn08202_c), EC 3.6.1.26
   CDP-1,2-dihexadecanoylglycerol + H2O <-> CMP + H+ + 1,2-dihexadecanoyl-sn-glycerol 3-phosphate  (cytosol)

99. Fatty acid oxidation (tetradecanoate) (rxn10105_c)
   6 NADH + PPi + AMP + 7 Acetyl-CoA + 7 H+ + 6 FADH2 -> Myristic acid + 6 H2O + ATP + 6 NAD + 7 CoA + 6 FAD  (cytosol)

100. palmitoyl-UDP-glucosyltransferase (monoglucosyl) (rxn10280_c)
   UDP-glucose + 1,2-Diacyl-sn-glycerol dihexadecanoyl <-> Monoglucosyl-1,2 dipalmitoylglycerol + UDP  (cytosol)

101. palmitoyl-UDP-glucosyltransferase (diglucosyl) (rxn10271_c)
   UDP-glucose + Monoglucosyl-1,2 dipalmitoylglycerol <-> Diglucosyl-1,2 dipalmitoylglycerol + UDP  (cytosol)

102. DNA replication (dna_rxn)
   dATP + 0.5 dCTP + TTP + 0.5 dGTP + 4 ATP + H2O -> DNA replication + 4 ADP + 4 Phosphate + PPi  (cytosol)

103. RNA transcription (rna_rxn)
   0.5 CTP + 0.5 UTP + 2 ATP + 0.5 GTP + H2O -> RNA transcription + 2 ADP + 2 Phosphate + PPi  (cytosol)

104. myristoyl-UDP-glucosyltransferase (monoglucosyl) (rxn10281_c)
   UDP-glucose + 1,2-Diacyl-sn-glycerol ditetradecanoyl <-> UDP + Monoglucosyl-1,2 dimyristoylglycerol  (cytosol)

105. myristoyl-UDP-glucosyltransferase (diglucosyl) (rxn10272_c)
   UDP-glucose + Monoglucosyl-1,2 dimyristoylglycerol <-> UDP + Diglucosyl-1,2 dimyristoylglycerol  (cytosol)

106. Cofactor Pool (cofactor_rxn)
   0.005 K+ + 0.005 BIOT + 0.005 PAN + 0.005 Pyridoxol + 0.005 Folate + 0.005 Nicotinamide + 0.005 ABEE + 0.005 Riboflavin + 0.005 Thiamin + 0.005 Co2+ + 0.005 Mn2+ + 0.005 Mg + 0.005 Na+ + 0.005 Ca2+ + 0.005 Fe2+ + 0.005 Cl- + 0.005 Acetyl-CoA + 0.0005 CoA + 0.0005 FAD + 0.005 NAD + 0.005 NADH + 0.005 NADP + 0.005 NADPH + 0.005 ATP + 0.005 ADP + 0.5 Phosphate + 0.005 PPi + 0.005 GTP + 0.005 GDP -> Cofactor Pool  (cytosol)

107. Sodium Pump (rxn18910_c), EC 3.6.3.9, 7.2.2.l
   H2O [extracellular] + ATP [cytosol] + 2 K+ [extracellular] + 3 Na+ [extracellular] <-> ADP [cytosol] + Phosphate [cytosol] + H+ [cytosol] + 2 K+ [cytosol] + 3 Na+ [cytosol]

108. Cytochrome C Oxidase (rxn33884_c), EC 1.7.2.1, 1.9.3.1
   4 Cytochrome c2+ + O2 + 4 H+ <-> 4 Cytochrome c3+ + 2 H2O  (cytosol)
   Genes: rhj:HZY79_01585 or cgd:CR3_0262 or hhy:Halhy_4875 or spoi:IMCC21906_00544 or cgd:CR3_0268 or ccup:BKK81_04120

109. Nitrite:(acceptor) oxidoreductase (rxn14173_c), EC 1.7.99.4
   Nitrite + H2O + 2 Cytochrome c3+ <-> Nitrate + 3 H+ + 2 Cytochrome c2+  (cytosol)
   Genes: cti:RALTA_B0610

110. Acetyl-Coa Carboxylase (Biotin-Dependent) (rxn34705_c), EC 6.4.1.2
   Carboxybiotin-carboxyl-carrier protein + Acetyl-CoA <-> Holo-[carboxylase] + Malonyl-CoA  (cytosol)
   Genes: cgd:CR3_1004 or cgd:CR3_1891

111. B-Ketoacyl Synthetase (Palmitate, N-C16:0) (rxn05291_c)
   14 NADPH + Acetyl-CoA + 20 H+ + 7 Malonyl-CoA -> 6 H2O + 14 NADP + 8 CoA + 7 CO2 + Palmitate  (cytosol)

112. B-Ketoacyl Synthetase (Octadecanoate) (rxn10029_c)
   16 NADPH + Acetyl-CoA + 23 H+ + 8 Malonyl-CoA -> ocdca + 7 H2O + 16 NADP + 9 CoA + 8 CO2  (cytosol)

113. biotin carboxylase (rxn34708_c), EC 6.3.4.14
   ATP + H2CO3 + Holo-[carboxylase] <-> ADP + Phosphate + H+ + Carboxybiotin-carboxyl-carrier protein  (cytosol)
   Genes: cgd:CR3_0152 or ccup:BKK81_17260 or cgd:CR3_3800

114. cardiolipin hydrolase (periplasm, n-C18:0) (rxn08224_c)
   cardiolipin tetraoctadecanoyl + H2O <-> 1,2-dioctadecanoyl-sn-glycerol 3-phosphate + Phosphatidylglycerol dioctadecanoyl  (cytosol)

115. cardiolipin synthase (periplasmic, n-C18:0) (rxn08231_c)
   2 Phosphatidylglycerol dioctadecanoyl <-> Glycerol + cardiolipin tetraoctadecanoyl  (cytosol)

Genes: micg:GJV80_01630, pfc:PflA506_2212, pfl:PFL_0055, cgd:CR3_3852, vei:Veis_0353, cgd:CR3_0007, cgd:CR3_1277, cgd:CR3_1812, cgd:CR3_3400, lagg:B0E33_10030, kna:B0W47_00965, vmi:AL543_17565, ery:CP97_09205, haz:A9404_09215, pfac:PFJ30894_00229, rhj:HZY79_01585, cgd:CR3_0262, hhy:Halhy_4875, spoi:IMCC21906_00544, cgd:CR3_0268, ccup:BKK81_04120, cgd:CR3_1018, bcv:Bcav_1070, esj:SJ05684_b55300, dgi:Desgi_2643, pleo:OHA_1_02807, cen:LH86_20130, rsp:RSP_3025, pts:CUJ90_28130, dat:HRM2_16600, chz:CHSO_2553, cgd:CR3_3946, gog:C1280_19880, eke:EK0264_00875, mfz:AOB57_012800, ank:AnaeK_3557, pbh:AAW51_0027, kst:KSMBR1_1896, mbu:Mbur_2108, acp:A2cp1_2585, cdrk:B9W14_16440, pseg:D3H65_12040, caby:Cabys_1929, rpod:E0E05_07375, ccro:CMC5_062170, sulf:CAP31_10510, nko:Niako_5000, ccx:COCOR_03316, cpi:Cpin_4850, tjr:TherJR_1765, mya:MORIYA_1517, anb:ANA_C11942, slr:L21SP2_3225, caby:Cabys_1654, thi:THI_2504, arb:A9P82_06070, dti:Desti_0042, nja:NSJP_1435, mxa:MXAN_4463, afw:Anae109_2257, mpy:Mpsy_1340, ctm:Cabther_A2208, dwd:DSCW_56680, rrf:F11_09805, fgg:FSB75_09435, dou:BMF77_00521, acp:A2cp1_1566, cari:FNU76_16770, azz:DEW08_19450, dal:Dalk_2974, pgo:FSB84_16470, masy:DPH57_02170, sulf:CAP31_05005, mme:Marme_1643, scu:SCE1572_17430, dwd:DSCW_27120, tni:TVNIR_0118, lfs:HFV01_26275, dalk:DSCA_06730, cti:RALTA_B0610, phm:PSMK_10410, nmv:NITMOv2_0059, stj:SALIVA_1009, cth:Cthe_0605, rli:RLO149_c011420, dze:Dd1591_0489, jeh:EJN90_06415, ocb:CV093_18635, vac:E4Z98_09110, cgd:CR3_2081, sat:SYN_00533, cbw:RR42_m0286, dtu:Dtur_1497, bba:Bd1820, cgd:CR3_1231, rpj:N234_23300, cgd:CR3_1990, cgd:CR3_4330, sld:T261_0279, cgd:CR3_2485, ctt:CtCNB1_3907, cgd:CR3_0135, brq:CIT40_27720, sno:Snov_3279, pmob:HG718_01310, bra:BRADO1063, rpt:Rpal_0824, nmv:NITMOv2_0338, spkc:KC8_18275, sacd:HS1genome_1653, dfd:Desfe_1210, sami:SAMIE_1017830, cgd:CR3_2962, cgd:CR3_4440, pta:HPL003_00950, pact:CA264_21350, reh:H16_A0784, cti:RALTA_A1059, cgd:CR3_0605, cgd:CR3_4037, cgd:CR3_2078, cdf:CD630_15820, cgd:CR3_2525, rle:pRL120602, reh:H16_B1699, mes:Meso_1317, reu:Reut_C6089, rpe:RPE_2019, rdn:HMPREF0733_11338, cauf:CSW63_02940, cgd:CR3_1004, cgd:CR3_1891, pig:EGT29_23595, hlc:CHINAEXTREME02440, lic:LIC_10092, scya:EJ357_05920, cgd:CR3_0152, ccup:BKK81_17260, cgd:CR3_3800, abu:Abu_0730, rpj:N234_33970, rpc:RPC_0660, bmyc:DJ92_1849, hht:F506_07850, ppu:PP_0860, cgd:CR3_2179, xca:xcc-b100_4144, pcq:PcP3B5_11080, mzh:Mzhil_1631, cgd:CR3_2881, ter:Tery_1799, syr:SynRCC307_0704, cgd:CR3_2292, rsa:RSal33209_0845, say:TPY_0367, afl:Aflv_0274, pvo:PVOR_12300, bagr:BA6348_22850, cgd:CR3_3502, cbw:RR42_s2814, aak:AA2016_0761, mbas:ALGA_0544, cgd:CR3_2159, aym:YM304_30210, cph:Cpha266_2341, samy:DB32_006871, cgd:CR3_4367, pgm:PGRAT_22890, cgd:CR3_1608, cgd:CR3_1653, cgd:CR3_2837, acad:UA74_05540, acti:UA75_05545, blag:BLTE_15470, psuw:WQ53_08570, cgd:CR3_1910, pne:Pnec_1107, cuh:BJN34_22915, cuh:BJN34_22945, cgd:CR3_0429, cnc:CNE_1c32620, noh:G5V57_16060, cgd:CR3_4396, now:GBF35_11770, noa:BKM31_32915, pfla:Pflav_073950, cgd:CR3_1021, rpm:RSPPHO_02409, cgd:CR3_4123, rub:GBA63_11955, cbw:RR42_s3323, cgd:CR3_3232, cgd:CR3_0845, rpj:N234_10675, cbw:RR42_m2775, cgd:CR3_3550, cgd:CR3_0846, psf:PSE_3210, cgd:CR3_2297, sniv:SFSGTM_08810, rpi:Rpic_1749, cgd:CR3_0395, mema:MMAB1_2025, ypac:CEW88_22145, svc:STVA_27230, cpau:EHF44_03195, rhj:HZY79_12550, teu:TEU_02005, thg:TCELL_1277, emi:Emin_1130, aeo:O23A_p1565, htu:Htur_2338, pcay:FRD00_09620, cgd:CR3_3378, cgd:CR3_2229, cgd:CR3_2018, cgd:CR3_4210, cgd:CR3_2838, kst:KSMBR1_2007, cgd:CR3_0976, dal:Dalk_2742, cgd:CR3_1743, ppd:Ppro_1027, cgd:CR3_1610, cgd:CR3_1912, cti:RALTA_B0366, thac:CSC3H3_16310, hyf:DTO96_101282, chrb:DK843_12100, cgd:CR3_0700, mpd:MCP_0949, cgd:CR3_0434, mpt:Mpe_A1101, cgd:CR3_2311, fph:Fphi_1863, rrd:RradSPS_1358, nno:NONO_c55590, ebs:ECTOBSL9_2972, cgd:CR3_0036, mej:Q7A_2587, cuh:BJN34_25285, cgd:CR3_0156, cgd:CR3_3377, cgd:CR3_1535, cgd:CR3_3548, fal:FRAAL1289, cgd:CR3_4558